Flagellar assembly - Aeromicrobium sp. A1-2
KEGG pathway aeb02040
Organism: Aeromicrobium sp. A1-2 (Prokaryotes > Bacteria > Actinomycetota > Aeromicrobium)
The steps and any description are KEGG's general ones. This genome's genes are matched to them by orthology.
Class: Cellular Processes > Cell motility

Genes:
* C6I20_16250: ABC transporter substrate-binding protein [K02424]
* C6I20_06040: RNA polymerase subunit sigma [K03086]
* C6I20_06065: RNA polymerase sigma factor [K03086]
